# Pyrimidine metabolism - Candidatus Tremblaya phenacola
KEGG pathway tpj00240
Organism: Candidatus Tremblaya phenacola (Prokaryotes > Bacteria > Betaproteobacteria > Tremblayella)
Genes are placed on KEGG's reference pathway by orthology. The organism may not use every step.
Class: Metabolism > Nucleotide metabolism

Reactions:
L-Glutamine => Carbamoyl phosphate. 2 ATP + L-Glutamine + HCO3- + H2O <=> 2 ADP + Orthophosphate + L-Glutamate + Carbamoyl phosphate (R00575, EC 6.3.5.5). Catalysed by carbamoyl-phosphate synthase large subunit: carB (TPPAVE_120); carbamoyl-phosphate synthase small subunit: carA (TPPAVE_121).
dUDP <=> dUTP. ATP + dUDP <=> ADP + dUTP (R02331, EC 2.7.4.6). Catalysed by nucleoside-diphosphate kinase: ndk (TPPAVE_134).
dTDP <=> dTTP. ATP + dTDP <=> ADP + dTTP (R02093, EC 2.7.4.6). Catalysed by nucleoside-diphosphate kinase: ndk.
UDP <=> UTP. ATP + UDP <=> ADP + UTP (R00156, EC 2.7.4.6). Catalysed by nucleoside-diphosphate kinase: ndk.
CTP <=> CDP. ATP + CDP <=> ADP + CTP (R00570, EC 2.7.4.6). Catalysed by nucleoside-diphosphate kinase: ndk.
CMP <=> CDP. ATP + CMP <=> ADP + CDP (R00512, EC 2.7.4.25). Catalysed by CMP/dCMP kinase: cmk (TPPAVE_049).
dCDP <=> dCTP. ATP + dCDP <=> ADP + dCTP (R02326, EC 2.7.4.6). Catalysed by nucleoside-diphosphate kinase: ndk.
dCMP <=> dCDP. ATP + dCMP <=> ADP + dCDP (R01665, EC 2.7.4.25). Catalysed by CMP/dCMP kinase: cmk.
2'-Deoxy-5-hydroxymethylcytidine-5'-diphosphate => 2'-Deoxy-5-hydroxymethylcytidine-5'-triphosphate. 2'-Deoxy-5-hydroxymethylcytidine-5'-diphosphate + ATP <=> 2'-Deoxy-5-hydroxymethylcytidine-5'-triphosphate + ADP (R00139, EC 2.7.4.6). Catalysed by nucleoside-diphosphate kinase: ndk.
